Organism: Tubulinosema ratisbonensis. Proteins placed by automatic annotation (unreviewed entries).

Member: dolichyl-phosphate beta-D-mannosyltransferase (EC 2.4.1.83). Genes: TUBRATIS_12130 (A0A437AMS9)
  a di-trans,poly-cis-dolichyl phosphate + GDP-alpha-D-mannose = a di-trans,poly-cis-dolichyl beta-D-mannosyl phosphate + GDP [RHEA:21184]
Member: dolichyl-phosphate-mannose--protein mannosyltransferase (EC 2.4.1.109). Genes: TUBRATIS_17700 (A0A437AKP1), TUBRATIS_15480 (A0A437ALM7)
  a di-trans,poly-cis-dolichyl beta-D-mannosyl phosphate + L-threonyl-[protein] = 3-O-(alpha-D-mannosyl)-L-threonyl-[protein] + a di-trans,poly-cis-dolichyl phosphate + H(+) [RHEA:53396]
  a di-trans,poly-cis-dolichyl beta-D-mannosyl phosphate + L-seryl-[protein] = 3-O-(alpha-D-mannosyl)-L-seryl-[protein] + a di-trans,poly-cis-dolichyl phosphate + H(+) [RHEA:17377]
Other members. Genes: TUBRATIS_27070 (A0A437AIF0)

Pathway: protein glycosylation (protein modification) in Tubulinosema ratisbonensis.
